Hopanoid biosynthesis in Planobispora rosea

Class: Secondary metabolite biosynthesis. Proteins placed by automatic annotation (unreviewed entries).

Other members. Genes: Pro02_22290 (A0A8J3WDE7)
